Organism: Mus musculus (translated from human by orthology)
Evidence: text mining, prediction, high-throughput screens or automatic expansion of pathway diagrams; not curated as such by hand

Text-mined or predicted regulation:
Transcription factors without a cited paper, each regulates transcription of [this gene product]: E2f4, Egr1, Ets1, Hnf4a, Mitf, Stat1, Tfap2c [PAZAR, DoRothEA confidence D]; Fos [JASPAR, PAZAR, DoRothEA confidence C]; Znf639 [ReMap, DoRothEA confidence D]

Target: Fbxo7
Identifier: Q3U7U3
Protein name: F-box only protein 7